# Glycerolipid metabolism - Girardinichthys multiradiatus (darkedged splitfin)
KEGG pathway gmu00561
Organism: Girardinichthys multiradiatus (darkedged splitfin) (Eukaryotes > Animals > Fishes > other Teleostei)
Projected from a reference pathway through KEGG orthologs, so not all of it need apply to this organism.
Class: Metabolism > Lipid metabolism

Triacylglycerol biosynthesis (module M00089, complete in this genome)
1. sn-Glycerol 3-phosphate => 1-Acyl-sn-glycerol 3-phosphate. sn-Glycerol 3-phosphate + Acyl-CoA <=> 1-Acyl-sn-glycerol 3-phosphate + CoA (R00851, EC 2.3.1.15). Catalysed by glycerol-3-phosphate O-acyltransferase 1/2: gpam (124875266), gpat2 (124877566); glycerol-3-phosphate O-acyltransferase 3/4: 124872279, gpat3 (124873083), agpat9l (124878036), 124878119.
2. 1-Acyl-sn-glycerol 3-phosphate => Phosphatidate. Phosphatidate + CoA <=> 1-Acyl-sn-glycerol 3-phosphate + Acyl-CoA (R02241, EC 2.3.1.51). Catalysed by lysophosphatidate acyltransferase: agpat2 (124872868); lysocardiolipin and lysophospholipid acyltransferase: lclat1 (124855793); lysophospholipid acyltransferase 1/2: mboat2a (124855200), mboat1 (124865887), mboat2b (124882430); lysophosphatidic acid acyltransferase / lysophosphatidylinositol acyltransferase: agpat4 (124858583), agpat3 (124871419); lysophosphatidiate acyltransferase: agpat5 (124859595).
3. Phosphatidate => 1,2-Diacyl-sn-glycerol. Phosphatidate + H2O <=> 1,2-Diacyl-sn-glycerol + Orthophosphate (R02239, EC 3.1.3.4). Catalysed by phospholipid phosphatase: plpp2a (124855910), ppap2d (124862900), 124864974, 124867884, 124869685, plpp1a (124872484), plpp3 (124873506), plpp2b (124874386), 124877421; phosphatidate phosphatase LPIN: 124856627, 124857659, lpin1a (124867383), lpin2 (124870664), lpin1b (124882318); diacylglycerol diphosphate phosphatase / phosphatidate phosphatase: plpp4 (124858702), plpp5 (124878461).
4. 1,2-Diacyl-sn-glycerol => Triacylglycerol. Triacylglycerol + CoA <=> 1,2-Diacyl-sn-glycerol + Acyl-CoA (R02251, EC 2.3.1.20). Catalysed by diacylglycerol O-acyltransferase 1: dgat1b (124866421), 124877928, dgat1a (124879920); diacylglycerol O-acyltransferase 2: mogat3b (124876339), dgat2 (124876553).

Acylglycerol degradation (module M00098, complete in this genome)
1. Triacylglycerol => 1,2-Diacyl-sn-glycerol. Triacylglycerol + H2O <=> 1,2-Diacyl-sn-glycerol + Fatty acid (R02250, EC 3.1.1.3). Catalysed by bile salt-stimulated lipase: 124872502, 124873051, 124877154; patatin-like phospholipase domain-containing protein 3: pnpla3 (124883202); patatin-like phospholipase domain-containing protein 2: 124855728, pnpla2 (124856623), pnpla1 (124865635); hepatic triacylglycerol lipase: lipca (124866913); endothelial lipase: lipg (124878570).
2. 1,2-Diacyl-sn-glycerol => 1-Acylglycerol. 1,2-Diacyl-sn-glycerol + H2O <=> 1-Acylglycerol + Fatty acid (R02687, EC 3.1.1.3). Catalysed by bile salt-stimulated lipase: 124872502, 124873051, 124877154; patatin-like phospholipase domain-containing protein 3: pnpla3; patatin-like phospholipase domain-containing protein 2: 124855728, pnpla2, pnpla1; hepatic triacylglycerol lipase: lipca; endothelial lipase: lipg.
3. 1-Acylglycerol => Glycerol. 1-Acylglycerol + H2O <=> Glycerol + Fatty acid (R01351, EC 3.1.1.23). Catalysed by acylglycerol lipase: mgll (124876955); abhydrolase domain-containing protein 16A: abhd16a (124865499).

Further reactions
  Glycerol => sn-Glycerol 3-phosphate. ATP + Glycerol <=> ADP + sn-Glycerol 3-phosphate (R00847, EC 2.7.1.30). Catalysed by glycerol kinase: gk (124861750), 124871465.
  1-Acylglycerol => 1-Acyl-sn-glycerol 3-phosphate. ATP + 1-Acylglycerol <=> ADP + 1-Acyl-sn-glycerol 3-phosphate (R02757, EC 2.7.1.94). Catalysed by acylglycerol kinase: agk (124857382).
  1-Acylglycerol => 1,2-Diacyl-sn-glycerol. Acyl-CoA + 1-Acylglycerol <=> CoA + 1,2-Diacyl-sn-glycerol (R03755, EC 2.3.1.22). Catalysed by 2-acylglycerol O-acyltransferase 2: mogat2 (124876306), mogat3a (124879711); DGAT1/2-independent enzyme synthesizing storage lipids: tmem68 (124869769).
  1,2-Diacyl-sn-glycerol => Phosphatidate. ATP + 1,2-Diacyl-sn-glycerol <=> ADP + Phosphatidate (R02240, EC 2.7.1.107). Catalysed by diacylglycerol kinase (ATP): dgkab (124857557), 124859978, dgkb (124865766), dgke (124868324), dgkaa (124870446), dgkh (124871125), dgkg (124871248), si:dkey-172j4.3 (124880375), dgkzb (124880467), dgki (124883124), 124884148.
  Digalactosyl-diacylglycerol => 1,2-Diacyl-3-beta-D-galactosyl-sn-glycerol. Digalactosyl-diacylglycerol + H2O <=> 1,2-Diacyl-3-beta-D-galactosyl-sn-glycerol + D-Galactose (R04470, EC 3.2.1.22). Catalysed by alpha-galactosidase: gla (124860751).
  Triacylglycerol => Fatty acid + 1,2-Diacyl-sn-glycerol. Glycerol + Fatty acid <=> Triacylglycerol (R01350, EC 3.1.1.34). Catalysed by lipoprotein lipase: lpl2a (124873925), lpla (124874261).
  1-Acylglycerol => 1,2-Diacyl-sn-glycerol. 2,3-Dehydroacyl-CoA + 1-Acylglycerol <=> CoA + 1,2-Diacyl-sn-glycerol (R03756, EC 2.3.1.22). Catalysed by 2-acylglycerol O-acyltransferase 2: mogat2, mogat3a; DGAT1/2-independent enzyme synthesizing storage lipids: tmem68.
  Glycerone => Glycerone phosphate. ATP + Glycerone <=> ADP + Glycerone phosphate (R01011, EC 2.7.1.29). Catalysed by triose/dihydroxyacetone kinase / FAD-AMP lyase (cyclizing): tkfc (124880052).
  Glycerol <=> D-Glyceraldehyde. Glycerol + NAD+ <=> D-Glyceraldehyde + NADH + H+ (R01036, EC 1.1.1.21). Catalysed by aldehyde reductase: 124883054.
  D-Glyceraldehyde <=> D-Glycerate. D-Glyceraldehyde + NAD+ + H2O <=> D-Glycerate + NADH + H+ (R01752, EC 1.2.1.3). Catalysed by aldehyde dehydrogenase (NAD+): aldh16a1 (124864624), 124866243, aldh3a2b (124876909), 124883747, 124883749; aldehyde dehydrogenase family 9 member A1: aldh9a1b (124869680), aldh9a1a.1 (124873311); aldehyde dehydrogenase family 7 member A1: aldh7a1 (124873928).
  D-Glycerate => 2-Phospho-D-glycerate. D-Glycerate + ATP <=> 2-Phospho-D-glycerate + ADP (R08572, EC 2.7.1.165). Catalysed by glycerate 2-kinase: glyctk (124856523).
  Glycerol <=> D-Glyceraldehyde. Glycerol + NADP+ <=> D-Glyceraldehyde + NADPH + H+ (R01041, EC 1.1.1.2, 1.1.1.21). Catalysed by alcohol dehydrogenase (NADP+): akr1a1b (124874057), akr1a1a (124877673); aldehyde reductase: 124883054.

Modules complete in this genome
  Acylglycerol degradation (M00098)
  Triacylglycerol biosynthesis (M00089)
